Photosynthesis > photophosphorylation > photosystem I > PS-I complex > component PsaE
Vaccinium macrocarpon, MapMan bin assignment (PLAZA 5.0)

Identifier: 1.1.4.2.5
Parent bin: Photosynthesis > photophosphorylation > photosystem I > PS-I complex

Genes assigned to this bin (2):
- vmacro02722
- vmacro19972
